A KEGG organism pathway
Organism: Taurulus bubalis (long-spined sea-scorpion)
Genes are placed on KEGG's reference pathway by orthology. The organism may not use every step.
Only part of this genome's gene assignments is listed here.

Reaction sequence 1 (genes listed for only part of it):
Step 1: C22970 => C22971. Reaction R13398.
Step 2: C22971 => C22963. C22971 + H2O <=> C22963 + Ethanolamine phosphate (R13399, EC 3.1.-.-). Catalysed by ethanolamine phosphate phosphodiesterase: mppe1 (306733610).
Step 3: C22963 => C22964. C22963 + H2O <=> C22964 + Unsaturated fatty acid (R13394, EC 3.1.1.-). Catalysed by post-GPI attachment to proteins factor 3: pgap3 (306750405).
Step 4: C22964 => C22965. Reaction R13396.

Further reactions:
- 1-Phosphatidyl-D-myo-inositol => (GlcNAc)1 (Ino-P)1. UDP-N-acetyl-D-glucosamine + 1-Phosphatidyl-D-myo-inositol <=> UDP + G00143 (R05916, EC 2.4.1.198). Catalysed by phosphatidylinositol N-acetylglucosaminyltransferase subunit A: piga (306748049); phosphatidylinositol N-acetylglucosaminyltransferase subunit H: pigh (306733591); phosphatidylinositol N-acetylglucosaminyltransferase subunit Q: pigq (306750250).
- (GlcN)1 (Ino(acyl)-P)1 (Man)1 <=> (GlcN)1 (Ino(acyl)-P)1 (Man)2. G00146 + Dolichyl phosphate D-mannose <=> G13128 + Dolichyl phosphate (R12350, EC 2.4.1.-). Catalysed by GPI mannosyltransferase 2: pigv (306744398).
- (GlcN)1 (Ino(acyl)-P)1 (Man)2 <=> (GlcN)1 (Ino(acyl)-P)1 (Man)2 (EtN)1 (P)1. G13128 + Phosphatidylethanolamine <=> G00148 + 1,2-Diacyl-sn-glycerol (R12351, EC 2.7.-.-). Catalysed by GPI ethanolamine phosphate transferase 1: pign (306750531).
- (GlcN)1 (Ino(acyl)-P)1 (Man)3 (EtN)1 (P)1 => (GlcN)1 (Ino(acyl)-P)1 (Man)3 (EtN)2 (P)2. Phosphatidylethanolamine + G00149 <=> 1,2-Diacyl-sn-glycerol + G13044 (R08107, EC 2.7.-.-). Catalysed by GPI ethanolamine phosphate transferase 2/3 subunit F: pigf (306754095).
- (GlcN)1 (Ino(acyl)-P)1 (Man)3 (EtN)2 (P)2 => (GlcN)1 (Ino(acyl)-P)1 (Man)3 (EtN)3 (P)3. Phosphatidylethanolamine + G13044 <=> 1,2-Diacyl-sn-glycerol + G13152 (R12702, EC 2.7.-.-). Catalysed by GPI ethanolamine phosphate transferase 2/3 subunit F: pigf.
- (GlcN)1 (Ino(acyl)-P)1 (Man)4 (EtN)1 (P)1 + Phosphatidylethanolamine => (GlcN)1 (Ino(acyl)-P)1 (Man)4 (EtN)2 (P)2. Phosphatidylethanolamine + G00140 <=> 1,2-Diacyl-sn-glycerol + G00141 (R05923, EC 2.7.-.-). Catalysed by GPI ethanolamine phosphate transferase 2/3 subunit F: pigf.
- (GlcN)1 (Ino(acyl)-P)1 (Man)4 (EtN)2 (P)2 + Phosphatidylethanolamine => (GlcN)1 (Ino(acyl)-P)1 (Man)4 (EtN)3 (P)3. Phosphatidylethanolamine + G00141 <=> 1,2-Diacyl-sn-glycerol + G00151 (R05924, EC 2.7.-.-). Catalysed by GPI ethanolamine phosphate transferase 2/3 subunit F: pigf.
- C22966 => C22967. C22966 + H2O <=> C22967 + Unsaturated fatty acid (R13395, EC 3.1.1.-). Catalysed by post-GPI attachment to proteins factor 3: pgap3.
- (GalNAc)1 (GlcN)1 (Man)3 (EtN)2 (P)2 (protein)1 (Ino-P)1 => (Gal)1 (GalNAc)1 (GlcN)1 (Man)3 (EtN)2 (P)2 (protein)1 (Ino-P)1. UDP-D-galactose + G13350 <=> UDP + G13351 (R13391, EC 2.4.1.62). Catalysed by ganglioside galactosyltransferase: b3galt4 (306743733).

Other genes on the map:
- gpaa1 (306738289): GPI-anchor transamidase subunit GAA1 [K05289]
- pigk (306749365): GPI-anchor transamidase subunit K [K05290]
- pigs (306753919): GPI-anchor transamidase subunit S [K05291]
- pigt (306743610): GPI-anchor transamidase subunit T [K05292]

Name of this pathway: Glycosylphosphatidylinositol (GPI)-anchor biosynthesis - Taurulus bubalis (long-spined sea-scorpion)
KEGG pathway tbu00563
Class: Metabolism > Glycan biosynthesis and metabolism

Cell surface proteins can be attached to the cell membrane via the glycolipid structure called glycosylphosphatidylinositol (GPI) anchor. Hundreds of GPI-anchored proteins have been identified in many eukaryotes ranging from protozoa and fungi to mammals. All protein-linked GPI anchors share a common core structure, characterized by the substructure Man (a1-4) GlcN (a1-6) myo-inositol-1P-lipid. Biosynthesis of GPI anchors proceeds in three stages: (i) preassembly of a GPI precursor in the ER membrane, (ii) attachment of the GPI to the C-terminus of a newly synthesized protein in the lumen of the ER, and (iii) lipid remodeling and/or carbohydrate side-chain modifications in the ER and the Golgi. Defects of GPI anchor biosynthesis gene result in a genetic disorder, paroxysmal nocturnal hemoglobinuria.

Modules complete in this genome:
- GPI-anchor remodeling (M00983)
